730.57 (emmamglass/Bacterial_Pathogens_GENRE_Database): Lipopolysaccharide biosynthesis
Organism: Pseudactinobacillus ducreyi
21 reactions and 23 genes.
The model file names no subsystems; reactions are grouped by the subsystem or pathway that their identifiers have in BiGG, VMH, KEGG or MetaCyc, so a group may be only a fragment of its pathway.
The model names genes by KEGG entries, such as hdu:HD_0801. These are probably homologs, not this organism's own genes.

- Sedoheptulose7-phosphate <-> D-Glycero-D-manno-heptose7-phosphate in the cytosol. sedoheptulose 7-phosphate isomerase (EC 5.3.1.28), encoded by hdu:HD_0801 or hdu:HD_1228.
- ATP + D-Glycero-D-manno-heptose7-phosphate <-> D-Glycero-D-manno-heptose1-7-bisphosphate + ADP + H+ in the cytosol. D-glycero-D-manno-heptose 7-phosphate kinase (EC 2.7.1.167), encoded by hdu:HD_1182.
- H2O + D-Glycero-D-manno-heptose1-7-bisphosphate <-> Phosphate + D-Glycero-D-manno-heptose1-phosphate in the cytosol. D-Glycero-Beta-D-Manno-Heptose 1,7-Bisphosphate 7-Phosphohydrolase (EC 3.1.3.82), encoded by hdu:HD_1666.
- D-Glycero-D-manno-heptose1-phosphate + ATP -> PPi + ADP-D-glycero-D-manno-heptose in the cytosol. D-glycero-D-manno-hepose 1-phosphate adenyltransferase (EC 2.7.7.70), encoded by hdu:HD_1182.
- ADP-D-glycero-D-manno-heptose <-> ADP-L-glycero-D-manno-heptose in the cytosol. ADP-D-glycero-D-manno-heptose 6-epimerase (EC 5.1.3.20), encoded by hdu:HD_1890.
- Sedoheptulose7-phosphate <-> (5R)-5-[(1R)-1-hydroxy-2-(phosphonatooxy)ethyl]-alpha-D-lyxopyranose in the cytosol. D-glycero-alpha-D-manno-heptose 7-phosphate aldose-ketose-isomerase (EC 5.3.1.28), encoded by hdu:HD_0801 or hdu:HD_1228.
- H2O + UDP-2,3-bis(3-hydroxytetradecanoyl)glucosamine -> 2 H+ + UMP + Lipid X in the cytosol. Udp-2,3-Diacylglucosamine Pyrophosphatase (EC 3.6.1.54), encoded by hdu:HD_1938.
- UDP-2,3-bis(3-hydroxytetradecanoyl)glucosamine + Lipid X <-> Lipid A disaccharide + UDP in the cytosol. Udp-2,3-Bis(3-Hydroxytetradecanoyl)Glucosamine:2,3-Bis-(3-Hydroxytetradecanoyl)-Alpha-D-Glucosaminyl-1-Phosphate 2,3-Bis(3-Hydroxytetradecanoyl)-Glucosaminyltransferase (EC 2.4.1.182), encoded by bacc:BRDCF_p905 or hdu:HD_0846.
- Lipid A disaccharide + ATP <-> Lipid IV(A) + ADP + H+ in the cytosol. Lipid-A 4'-Kinase (EC 2.7.1.130), encoded by hdu:HD_0217 or vei:Veis_4893.
- CMP-KDO + Lipid IV(A) <-> KDO-lipid IV(A) + CMP + H+ in the cytosol. Cmp-3-Deoxy-D-Manno-Oct-2-Ulosonate:Lipid Iva 3-Deoxy-D-Manno-Oct-2-Ulosonate Transferase (EC 2.4.99.12), encoded by hor:Hore_18890 or hhl:Halha_2401 or hdu:HD_0454.
- CMP-KDO + KDO-lipid IV(A) <-> kdo2-lipid iva + CMP + H+ in the cytosol. Cmp-3-Deoxy-D-Manno-Oct-2-Ulosonate:(Kdo)-Lipid Iva 3-Deoxy-D-Manno-Oct-2-Ulosonate Transferase (EC 2.4.99.13), encoded by hor:Hore_18890 or hhl:Halha_2401 or hdu:HD_0454.
- kdo2-lipid iva + Dodecanoyl-ACP <-> Lauroyl-KDO2-lipid IV(A) + ACP in the cytosol. LAUROYLACYLTRAN-RXN (EC 2.3.1.-, 2.3.1.241), encoded by hdu:HD_1106.
- kdo2-lipid a + ACP <-> Lauroyl-KDO2-lipid IV(A) + Myristoyl-ACP in the cytosol. Endotoxin Synthesis (myristoyl transferase) (EC 2.3.1.-), encoded by hdu:HD_0404 or btrh:F543_17070.
- HMA + UDP-N-acetylglucosamine + H+ <-> UDP-3-O-(beta-hydroxymyristoyl)-N-acetylglucosamine + ACP in the cytosol. (R)-3-Hydroxytetradecanoly-[Acyl-Carrier-Protein]:Udp-N-Acetyl-Glucosamine 3-O-(3-Hydroxytetradecanoyl)Transferase (EC 2.3.1.129), encoded by hdu:HD_1187.
- UDP-3-O-(beta-hydroxymyristoyl)-N-acetylglucosamine + H2O <-> Acetate + UDP-3-O-(beta-hydroxymyristoyl)-D-glucosamine in the cytosol. LpxC deacetylase (EC 3.5.1.108), encoded by hdu:HD_0816.
- UDP-2,3-bis(3-hydroxytetradecanoyl)glucosamine + ACP <-> UDP-3-O-(beta-hydroxymyristoyl)-D-glucosamine + HMA in the cytosol. (3R)-3-Hydroxymyristoyl-[Acyl-Carrier Protein]:Udp-3-O-[(3R)-3-Hydroxymyristoyl]-Alpha-D-Glucosamine N-Acetyltransferase (EC 2.3.1.191), encoded by hdu:HD_1189.
- ATP + KDO-lipid IV(A) <-> 4-O-Phospho-alpha-Kdo-(2->6)-lipid IVA + ADP + H+ in the cytosol. Atp:(Kdo)-Lipid Iva 3-Deoxy-Alpha-D-Manno-Oct-2-Ulopyranose 4-Phosphotransferase (EC 2.7.1.166), encoded by hdu:HD_1101.
- H2O + Phosphoenolpyruvate + D-Arabinose5-phosphate -> 3-Deoxy-D-manno-octulosonate8-phosphate + Phosphate in the cytosol. 2-Dehydro-3-deoxy-D-octonate-8-phosphate (EC 2.5.1.55, 4.1.2.16), encoded by hdu:HD_0857.
- H2O + 3-Deoxy-D-manno-octulosonate8-phosphate -> KDO + Phosphate in the cytosol. 3-Deoxy-Manno-Octulosonate-8-Phosphatase (EC 3.1.3.45), encoded by hdu:HD_0297.
- CTP + KDO -> CMP-KDO + PPi + H+ in the cytosol. CTP:3-deoxy-D-manno-octulosonate cytidylyltransferase (EC 2.7.7.38), encoded by hdu:HD_0334.
- (5R)-5-[(1R)-1-hydroxy-2-(phosphonatooxy)ethyl]-1-O-phosphonato-alpha-D-lyxopyranose + H2O <-> 1-O-phosphonato-D-glycero-alpha-D-manno-heptopyranose + Phosphate in the cytosol. D-Glycero-Alpha-D-Manno-Heptose 1,7-Bisphosphate 7-Phosphohydrolase (EC 3.1.3.83), encoded by hdu:HD_1666.

Genes: hdu:HD_0816, hdu:HD_0217, vei:Veis_4893, bacc:BRDCF_p905, hdu:HD_0846, hdu:HD_0404, btrh:F543_17070, hdu:HD_0801, hdu:HD_1228, hdu:HD_1890, hor:Hore_18890, hhl:Halha_2401, hdu:HD_0454, hdu:HD_1182, hdu:HD_1187, hdu:HD_1106, hdu:HD_1938, hdu:HD_1189, hdu:HD_0857, hdu:HD_1666, hdu:HD_0297, hdu:HD_1101, hdu:HD_0334